Pentose and glucuronate interconversion in Draconibacterium halophilum

Class: Carbohydrate metabolism. Proteins placed by automatic annotation (unreviewed entries).

Member: mannonate dehydratase (EC 4.2.1.8). Genes: uxuA (G0Q07_10355, A0A6C0RDT1)
  D-mannonate = 2-dehydro-3-deoxy-D-gluconate + H2O [RHEA:20097]
Member: glucuronate isomerase (EC 5.3.1.12). Genes: uxaC (G0Q07_13465, A0A6C0RDQ0)
  aldehydo-D-galacturonate = keto-D-tagaturonate [RHEA:27702]
  D-glucuronate = D-fructuronate [RHEA:13049]
